A KEGG organism pathway
Organism: Photobacterium piscicola (Prokaryotes > Bacteria > other Gammaproteobacteria > Photobacterium)
Genes are placed on KEGG's reference pathway by orthology. The organism may not use every step.
Only part of this genome's gene assignments is listed here.

[Reactions]
* 1-Hydroxymethylnaphthalene => 1-Naphthaldehyde. 1-Hydroxymethylnaphthalene + NAD+ <=> 1-Naphthaldehyde + NADH + H+ (R06917, EC 1.1.1.1). Catalysed by acetaldehyde dehydrogenase / alcohol dehydrogenase: adhE (ACJZU6_11385).
* (2-Naphthyl)methanol => 2-Naphthaldehyde. (2-Naphthyl)methanol + NAD+ <=> 2-Naphthaldehyde + NADH + H+ (R06927, EC 1.1.1.1). Catalysed by acetaldehyde dehydrogenase / alcohol dehydrogenase: adhE.

The pathway described above: Naphthalene degradation - Photobacterium piscicola
KEGG pathway ppil00626
Class: Metabolism > Xenobiotics biodegradation and metabolism
